Organism: Secundilactobacillus silagei JCM 19001. Proteins placed by automatic annotation (unreviewed entries).

Sub-pathway: FMN from riboflavin (ATP route)
Step 1 of 1: riboflavin kinase (EC 2.7.1.26); FAD synthase (EC 2.7.7.2). Genes: ribF (IWT126_01780, A0A1Z5IIY8)
  riboflavin + ATP = FMN + ADP + H(+) [RHEA:14357]
  FMN + ATP + H(+) = FAD + diphosphate [RHEA:17237]

Pathway: FMN biosynthesis (cofactor biosynthesis) in Secundilactobacillus silagei JCM 19001.
